Organism: Adhaeretor mobilis HG15A2, genome GCF_007741515.1 (Planctomycetota); 7 of 8 orthologous groups of one pathway present.

- UbiE, Ubiquinone/menaquinone biosynthesis C-methylase UbiE/MenG (COG2226): HG15A2_RS01215 (WP_145057039.1, 282 aa), HG15A2_RS01245 (WP_145057047.1, 229 aa), HG15A2_RS03575 (WP_145057916.1, 282 aa), HG15A2_RS03885 (WP_145058033.1, 242 aa), HG15A2_RS07850 (WP_145059463.1, 249 aa), HG15A2_RS08585 (WP_145059693.1, 276 aa), HG15A2_RS10300 (WP_145060146.1, 349 aa), HG15A2_RS16380 (WP_145064110.1, 395 aa), HG15A2_RS19425 (WP_145062454.1, 387 aa), HG15A2_RS20700 (WP_145062907.1, 236 aa), HG15A2_RS21155 (WP_145063072.1, 260 aa)
- CypX, Cytochrome P450 (COG2124; EC 1.14.14.46): HG15A2_RS10085 (WP_218932463.1, 461 aa)
  a C2-C8-saturated long-chain fatty acyl-[ACP] + 2 reduced [flavodoxin] + 3 O2 = 6-carboxyhexanoyl-[ACP] + a fatty aldehyde + 2 oxidized [flavodoxin] + 3 H2O + 3 H(+)
- BioF, 7-keto-8-aminopelargonate synthetase (COG0156; EC 2.3.1.47): HG15A2_RS22185 (WP_145063437.1, 395 aa), HG15A2_RS24145 (WP_218932020.1, 1205 aa)
  6-carboxyhexanoyl-[ACP] + L-alanine + H(+) = (8S)-8-amino-7-oxononanoate + holo-[ACP] + CO2
- BioA, Adenosylmethionine-8-amino-7-oxononanoate aminotransferase (COG0161; EC 2.6.1.62): HG15A2_RS14185 (WP_145060851.1, 453 aa)
  (8S)-8-amino-7-oxononanoate + S-adenosyl-L-methionine = S-adenosyl-4-methylsulfanyl-2-oxobutanoate + (7R,8S)-7,8-diammoniononanoate
- BioD, Dethiobiotin synthetase (COG0132; EC 6.3.3.3): HG15A2_RS21205 (WP_145063088.1, 232 aa)
  (7R,8S)-7,8-diammoniononanoate + CO2 + ATP = (4R,5S)-dethiobiotin + ADP + phosphate + 3 H(+)
- BioB, Biotin synthase (COG0502; EC 2.8.1.6): HG15A2_RS14740 (WP_145060952.1, 349 aa)
  (4R,5S)-dethiobiotin + (sulfur carrier)-SH + 2 reduced [2Fe-2S]-[ferredoxin] + 2 S-adenosyl-L-methionine = (sulfur carrier)-H + biotin + 2 5'-deoxyadenosine + 2 L-methionine + 2 oxidized [2Fe-2S]-[ferredoxin]
- BirA2, Biotin-protein ligase (COG0340; EC 6.3.4.15): HG15A2_RS02255 (WP_145057415.1, 269 aa)
  biotin + L-lysyl-[protein] + ATP = N(6)-biotinyl-L-lysyl-[protein] + AMP + diphosphate + H(+)
Not found in this genome: BioW (COG1424)

Pathway or system: Biotin biosynthesis.
